AGORA2 Corynebacterium matruchotii ATCC 33806: Starch and sucrose metabolism
Organism: Corynebacterium matruchotii ATCC 33806
12 reactions and 6 genes.

1. Maltodextrin glucosidase (dextrin) (DEXTRINASE), EC 3.2.1.20
   Dextrin + 5 H2O -> 6 D-glucose  (cytosol)

2. beta-fructofuranosidase (FFSD), EC 3.2.1.26
   H2O + Sucrose 6-phosphate -> D-Fructose + D-Glucose 6-phosphate  (cytosol)

3. alpha,alpha-trehalose-phosphate synthase (UDP-forming) (TRE6PS), EC 2.4.1.15
   D-Glucose 6-phosphate + UDPglucose -> H+ + alpha,alpha-Trehalose 6-phosphate + UDP  (cytosol)
   Genes: CORMATOL_RS09085

4. trehalose-6-phosphate hydrolase (TRE6PH), EC 3.2.1.93
   H2O + alpha,alpha-Trehalose 6-phosphate -> D-Glucose 6-phosphate + D-glucose  (cytosol)
   Genes: CORMATOL_RS02480

5. trehalose-phosphatase (TRE6PP), EC 3.1.3.12
   H2O + alpha,alpha-Trehalose 6-phosphate -> phosphate + Trehalose  (cytosol)
   Genes: CORMATOL_RS09075

6. maltose trehalose isomerase (MTI), EC 5.4.99.16
   Trehalose <-> Maltose  (cytosol)
   Genes: CORMATOL_RS01450

7. Amylomaltase (maltotriose) (AMALT1), EC 2.4.1.25
   Maltose + maltotriose -> D-glucose + Maltotetraose  (cytosol)
   Genes: CORMATOL_RS07345

8. Amylomaltase (maltotetraose) (AMALT2), EC 2.4.1.25
   Maltose + Maltotetraose -> D-glucose + maltopentaose  (cytosol)
   Genes: CORMATOL_RS07345

9. Amylomaltase (maltopentaose) (AMALT3), EC 2.4.1.25
   Maltose + maltopentaose -> D-glucose + Maltohexaose  (cytosol)
   Genes: CORMATOL_RS07345

10. Amylomaltase (maltohexaose) (AMALT4), EC 2.4.1.25
   Maltose + Maltohexaose -> D-glucose + maltoheptaose  (cytosol)
   Genes: CORMATOL_RS07345

11. glycogen phosphorylase (GLCP)
   Glycogen + phosphate -> D-Glucose 1-phosphate  (cytosol)
   Genes: CORMATOL_RS08330

12. maltose-6-phosphate hydrolase (MALT6PH), EC 3.2.1.122
   H2O + Maltose 6-phosphate -> D-Glucose 6-phosphate + D-glucose  (cytosol)

Genes: CORMATOL_RS07345, CORMATOL_RS08330, CORMATOL_RS01450, CORMATOL_RS02480, CORMATOL_RS09075, CORMATOL_RS09085